Arginine biosynthesis - Cellvibrio japonicus
KEGG pathway cja00220
Organism: Cellvibrio japonicus (Prokaryotes > Bacteria > other Gammaproteobacteria > Cellvibrio)
Derived from the reference map by orthology, which does not show that the pathway is active here.
Class: Metabolism > Amino acid metabolism

## Ornithine biosynthesis, glutamate => ornithine (module M00028, complete in this genome)
1. L-Glutamate => N-Acetyl-L-glutamate. Acetyl-CoA + L-Glutamate <=> CoA + N-Acetyl-L-glutamate (R00259, EC 2.3.1.1). Catalysed by glutamate N-acetyltransferase / amino-acid N-acetyltransferase: argJ (CJA_2918); amino-acid N-acetyltransferase: argA (CJA_0479).
2. N-Acetyl-L-glutamate => N-Acetyl-L-glutamate 5-phosphate. ATP + N-Acetyl-L-glutamate <=> ADP + N-Acetyl-L-glutamate 5-phosphate (R02649, EC 2.7.2.8). Catalysed by acetylglutamate kinase: argB (CJA_3525).
3. N-Acetyl-L-glutamate 5-phosphate => N-Acetyl-L-glutamate 5-semialdehyde. N-Acetyl-L-glutamate 5-semialdehyde + Orthophosphate + NADP+ <=> N-Acetyl-L-glutamate 5-phosphate + NADPH + H+ (R03443, EC 1.2.1.38). Catalysed by N-acetyl-gamma-glutamyl-phosphate reductase: argC (CJA_0885).
4. N-Acetyl-L-glutamate 5-semialdehyde => N-Acetylornithine. N-Acetylornithine + 2-Oxoglutarate <=> N-Acetyl-L-glutamate 5-semialdehyde + L-Glutamate (R02283, EC 2.6.1.11). Catalysed by acetylornithine/N-succinyldiaminopimelate aminotransferase: CJA_2877.
5. N-Acetylornithine => L-Ornithine. N-Acetylornithine + H2O <=> Acetate + L-Ornithine (R00669, EC 3.5.1.16). Catalysed by acetylornithine deacetylase: argE (CJA_0480). Alternatively: N-Acetylornithine + L-Glutamate <=> L-Ornithine + N-Acetyl-L-glutamate (R02282, EC 2.3.1.35). Catalysed by glutamate N-acetyltransferase / amino-acid N-acetyltransferase: argJ.

## Arginine biosynthesis, ornithine => arginine (module M00844, complete in this genome)
1. Carbamoyl phosphate + L-Ornithine => L-Citrulline. Carbamoyl phosphate + L-Ornithine <=> Orthophosphate + L-Citrulline (R01398, EC 2.1.3.3). Catalysed by ornithine carbamoyltransferase: argF (CJA_2878).
2. L-Citrulline + L-Aspartate => N-(L-Arginino)succinate. ATP + L-Citrulline + L-Aspartate <=> AMP + Diphosphate + N-(L-Arginino)succinate (R01954, EC 6.3.4.5). Catalysed by argininosuccinate synthase: argG (CJA_2635).
3. N-(L-Arginino)succinate => L-Arginine + Fumarate. N-(L-Arginino)succinate <=> Fumarate + L-Arginine (R01086, EC 4.3.2.1). Catalysed by argininosuccinate lyase: argH (CJA_0251).

## Ornithine-ammonia cycle (module M00978, partly present)
1. Ammonia => L-Glutamine. ATP + L-Glutamate + Ammonia <=> ADP + Orthophosphate + L-Glutamine (R00253, EC 6.3.1.2). Catalysed by glutamine synthetase: glnA (CJA_3534).
2. L-Glutamine => Carbamoyl phosphate. 2 ATP + L-Glutamine + HCO3- + H2O <=> 2 ADP + Orthophosphate + L-Glutamate + Carbamoyl phosphate (R00575, EC 6.3.5.5). Catalysed by carbamoyl-phosphate synthase large subunit: carB (CJA_2686); carbamoyl-phosphate synthase small subunit: carA (CJA_2687).
3. Carbamoyl phosphate => L-Citrulline. Reaction R01398 (argF), as in step 1 of module M00844.
4. L-Citrulline => N-(L-Arginino)succinate. Reaction R01954 (argG), as in step 2 of module M00844.
5. N-(L-Arginino)succinate => L-Arginine. Reaction R01086 (argH), as in step 3 of module M00844.
6. L-Arginine => CO2 + Ammonia. Reaction R13308. No gene is listed for this step.

## Further reactions
- N-Acetyl-L-citrulline => L-Citrulline. N-Acetyl-L-citrulline + H2O <=> Acetate + L-Citrulline (R09107, EC 3.5.1.16). Catalysed by acetylornithine deacetylase: argE.
- L-Glutamate <=> Ammonia. L-Glutamate + NAD+ + H2O <=> 2-Oxoglutarate + Ammonia + NADH + H+ (R00243, EC 1.4.1.2). Catalysed by glutamate dehydrogenase: CJA_2161.
- L-Glutamate <=> Ammonia. L-Glutamate + NADP+ + H2O <=> 2-Oxoglutarate + Ammonia + NADPH + H+ (R00248, EC 1.4.1.4). Catalysed by glutamate dehydrogenase (NADP+): gdhA (CJA_2152).
- L-Glutamine => Ammonia. L-Glutamine + H2O <=> L-Glutamate + Ammonia (R00256, EC 6.3.5.5). Catalysed by carbamoyl-phosphate synthase large subunit: carB; carbamoyl-phosphate synthase small subunit: carA.
- Urea <=> Urea-1-carboxylate. ATP + Urea + HCO3- <=> ADP + Orthophosphate + Urea-1-carboxylate (R00774, EC 6.3.4.6). Catalysed by urea/guanidine carboxylase: CJA_1243, CJA_2723.
- Urea-1-carboxylate => CO2. Urea-1-carboxylate + H2O <=> 2 CO2 + 2 Ammonia (R00005, EC 3.5.1.54). Catalysed by allophanate hydrolase: CJA_1244.
- 2-Oxoglutarate => L-Glutamate. L-Alanine + 2-Oxoglutarate <=> Pyruvate + L-Glutamate (R00258, EC 2.6.1.2). Catalysed by alanine-synthesizing transaminase: CJA_2373.
- 2-Oxoglutarate => L-Glutamate. L-Aspartate + 2-Oxoglutarate <=> Oxaloacetate + L-Glutamate (R00355, EC 2.6.1.1). Catalysed by aspartate aminotransferase: maspC (CJA_2895).

## Modules complete in this genome
- Ornithine biosynthesis, glutamate => ornithine (M00028)
- Arginine biosynthesis, ornithine => arginine (M00844)
